L-serine biosynthesis in Pseudoramibacter alactolyticus ATCC 23263

Class: Amino-acid biosynthesis. Proteins placed by automatic annotation (unreviewed entries).

Sub-pathway: L-serine from 3-phospho-D-glycerate
Step 1 of 3: phosphoglycerate dehydrogenase (EC 1.1.1.95); 2-oxoglutarate reductase (EC 1.1.1.399). Genes: pdxB (HMP0721_1077, E6MGE4)
  (2R)-3-phosphoglycerate + NAD(+) = 3-phosphooxypyruvate + NADH + H(+) [RHEA:12641]
  (R)-2-hydroxyglutarate + NAD(+) = 2-oxoglutarate + NADH + H(+) [RHEA:49612]
Step 2 of 3: phosphoserine transaminase (EC 2.6.1.52). Genes: serC (HMP0721_1078, E6MGE5)
  O-phospho-L-serine + 2-oxoglutarate = 3-phosphooxypyruvate + L-glutamate [RHEA:14329]
  4-(phosphooxy)-L-threonine + 2-oxoglutarate = (R)-3-hydroxy-2-oxo-4-phosphooxybutanoate + L-glutamate [RHEA:16573]
